A KEGG organism pathway
Organism: Chryseobacterium piperi (Prokaryotes > Bacteria > Bacteroidota > Chryseobacterium)
Projected from a reference pathway through KEGG orthologs, so not all of it need apply to this organism.

Reaction sequence 1
1) L-Aspartate => 4-Phospho-L-aspartate. ATP + L-Aspartate <=> ADP + 4-Phospho-L-aspartate (R00480, EC 2.7.2.4). Catalysed by aspartate kinase: CJF12_00240; bifunctional aspartokinase / homoserine dehydrogenase 1: CJF12_18080.
2) 4-Phospho-L-aspartate => L-Aspartate 4-semialdehyde. L-Aspartate 4-semialdehyde + Orthophosphate + NADP+ <=> 4-Phospho-L-aspartate + NADPH + H+ (R02291, EC 1.2.1.11). Catalysed by aspartate-semialdehyde dehydrogenase: CJF12_12955.
3) L-Aspartate 4-semialdehyde <=> L-Homoserine. L-Homoserine + NAD+ <=> L-Aspartate 4-semialdehyde + NADH + H+ (R01773, EC 1.1.1.3). Catalysed by bifunctional aspartokinase / homoserine dehydrogenase 1: CJF12_18080. Alternatively: L-Homoserine + NADP+ <=> L-Aspartate 4-semialdehyde + NADPH + H+ (R01775, EC 1.1.1.3). Catalysed by bifunctional aspartokinase / homoserine dehydrogenase 1: CJF12_18080.
4) L-Homoserine => O-Phospho-L-homoserine. ATP + L-Homoserine <=> ADP + O-Phospho-L-homoserine (R01771, EC 2.7.1.39). Catalysed by homoserine kinase: CJF12_18075.
5) O-Phospho-L-homoserine => L-Threonine. O-Phospho-L-homoserine + H2O <=> L-Threonine + Orthophosphate (R01466, EC 4.2.3.1). Catalysed by threonine synthase: CJF12_18070.

Reaction sequence 2
1) Glycine + Lipoylprotein <=> [Protein]-S8-aminomethyldihydrolipoyllysine + CO2 (R03425, EC 1.4.4.2). Catalysed by glycine cleavage system P protein (glycine dehydrogenase): gcvP (CJF12_02210).
2) [Protein]-S8-aminomethyldihydrolipoyllysine + Tetrahydrofolate <=> Dihydrolipoylprotein + 5,10-Methylenetetrahydrofolate + Ammonia (R04125, EC 2.1.2.10). Catalysed by glycine cleavage system T protein (aminomethyltransferase): gcvT (CJF12_07240).
3) Dihydrolipoylprotein => Lipoylprotein. Dihydrolipoylprotein + NAD+ <=> Lipoylprotein + NADH + H+ (R03815, EC 1.8.1.4). Catalysed by dihydrolipoyl dehydrogenase: lpdA (CJF12_01410), lpdA (CJF12_02725), lpdA (CJF12_06955).
4) From the substrate of step 2: Glycine + Tetrahydrofolate => Ammonia + 5,10-Methylenetetrahydrofolate. Glycine + Tetrahydrofolate + NAD+ <=> 5,10-Methylenetetrahydrofolate + Ammonia + CO2 + NADH + H+ (R01221, EC 1.4.1.27). Catalysed by glycine cleavage system P protein (glycine dehydrogenase): gcvP; dihydrolipoyl dehydrogenase: lpdA; glycine cleavage system T protein (aminomethyltransferase): gcvT; glycine cleavage system H protein: gcvH (CJF12_11200).

Reaction sequence 3
1) L-Serine + L-Homocysteine => L-Cystathionine. L-Serine + L-Homocysteine <=> L-Cystathionine + H2O (R01290, EC 4.2.1.22). Catalysed by cystathionine beta-synthase: CJF12_03470, CJF12_19835.
2) L-Cystathionine <=> L-Cysteine. L-Cystathionine + H2O <=> L-Cysteine + Ammonia + 2-Oxobutanoate (R01001, EC 4.4.1.1). Catalysed by cystathionine gamma-lyase: CJF12_19595.

Reaction sequence 4 (genes listed for only part of it)
1) 3-Phospho-D-glycerate <=> 3-Phosphonooxypyruvate. 3-Phospho-D-glycerate + NAD+ <=> 3-Phosphonooxypyruvate + NADH + H+ (R01513, EC 1.1.1.95). Catalysed by D-3-phosphoglycerate dehydrogenase / 2-oxoglutarate reductase: CJF12_05830, CJF12_07220, CJF12_15650.
2) 3-Phosphonooxypyruvate <=> O-Phospho-L-serine. O-Phospho-L-serine + 2-Oxoglutarate <=> 3-Phosphonooxypyruvate + L-Glutamate (R04173, EC 2.6.1.52). Catalysed by phosphoserine aminotransferase: CJF12_05825.
3) O-Phospho-L-serine => L-Serine. Reaction R00582. No gene is listed for this step.

Further reactions
- Glycine <=> L-Serine. 5,10-Methylenetetrahydrofolate + Glycine + H2O <=> Tetrahydrofolate + L-Serine (R00945, EC 2.1.2.1). Catalysed by glycine hydroxymethyltransferase: glyA (CJF12_18945).
- L-Serine => Pyruvate. L-Serine <=> Pyruvate + Ammonia (R00220, EC 4.3.1.17, 4.3.1.19). Catalysed by L-serine dehydratase: CJF12_08290; threonine dehydratase: CJF12_05400.
- L-Threonine <=> Glycine. L-Threonine <=> Glycine + Acetaldehyde (R00751, EC 4.1.2.48). Catalysed by threonine aldolase: CJF12_03590.
- Glycine => Glyoxylate. Glycine + H2O + Oxygen <=> Glyoxylate + Ammonia + Hydrogen peroxide (R00366, EC 1.4.3.3). Catalysed by D-amino-acid oxidase: CJF12_08640.
- Glycine <=> L-2-Amino-3-oxobutanoic acid. Acetyl-CoA + Glycine <=> CoA + L-2-Amino-3-oxobutanoic acid (R00371, EC 2.3.1.29). Catalysed by glycine C-acetyltransferase: CJF12_03465, CJF12_05960, kbl (CJF12_07660).
- Aminoacetone => Methylglyoxal. Aminoacetone + H2O + Oxygen <=> Methylglyoxal + Ammonia + Hydrogen peroxide (R02529, EC 1.4.3.4). Catalysed by monoamine oxidase: CJF12_16810.
- Glycine <=> L-Allothreonine. L-Allothreonine <=> Glycine + Acetaldehyde (R06171, EC 4.1.2.48). Catalysed by threonine aldolase: CJF12_03590.
- L-Threonine => 2-Oxobutanoate. L-Threonine <=> 2-Oxobutanoate + Ammonia (R00996, EC 4.3.1.19). Catalysed by threonine dehydratase: CJF12_05400.
- L-Serine => L-Cysteine. L-Serine + Hydrogen sulfide <=> L-Cysteine + H2O (R00891, EC 4.2.1.22). Catalysed by cystathionine beta-synthase: CJF12_03470, CJF12_19835.
- L-Serine => Phosphatidylserine. CDP-diacylglycerol + L-Serine <=> CMP + Phosphatidylserine (R01800, EC 2.7.8.8). Catalysed by CDP-diacylglycerol---serine O-phosphatidyltransferase: CJF12_18570.
- L-Serine => L-Tryptophan. L-Serine + Indoleglycerol phosphate <=> L-Tryptophan + D-Glyceraldehyde 3-phosphate + H2O (R02722, EC 4.2.1.20). Catalysed by tryptophan synthase alpha chain: CJF12_07490; tryptophan synthase beta chain: trpB (CJF12_07485).
- 2-Phospho-D-glycerate <=> 3-Phospho-D-glycerate (R01518, EC 5.4.2.12). Catalysed by 2,3-bisphosphoglycerate-independent phosphoglycerate mutase: CJF12_05620.

Compounds on the reference map, across all species
CO2; Ammonia; Pyruvate; Glycine; Glyoxylate; L-Aspartate; L-Serine; L-Tryptophan; L-Cysteine; Tetrahydrofolate; 2-Oxobutanoate; Choline; 5,10-Methylenetetrahydrofolate; Hydroxypyruvate; L-Threonine; 3-Phospho-D-glycerate; Sarcosine; D-Glycerate; L-Homoserine; Creatine; 5-Aminolevulinate; L-Aspartate 4-semialdehyde; Methylglyoxal; Betaine aldehyde; Guanidinoacetate; 2-Phospho-D-glycerate; Betaine; D-Serine; 1,3-Diaminopropane; O-Phospho-L-serine; N,N-Dimethylglycine; O-Phospho-L-homoserine; [Protein]-S8-aminomethyldihydrolipoyllysine; Aminoacetone; Lipoylprotein; L-Cystathionine; Phosphatidylserine; Dihydrolipoylprotein; 4-Phospho-L-aspartate; (R)-1-Aminopropan-2-ol; 3-Phosphonooxypyruvate; L-2,4-Diaminobutanoate; L-2-Amino-3-oxobutanoic acid; L-Allothreonine; Ectoine; N(gamma)-Acetyldiaminobutyrate; 5-Hydroxyectoine; N(alpha)-Acetyl-L-2,4-diaminobutyrate

The pathway described above: Glycine, serine and threonine metabolism - Chryseobacterium piperi
KEGG pathway cpip00260
Class: Metabolism > Amino acid metabolism

Serine is derived from 3-phospho-D-glycerate, an intermediate of glycolysis, and glycine is derived from serine. Threonine is an essential amino acid, which animals cannot synthesize. In bacteria and plants, threonine is derived from aspartate.

Modules complete in this genome
- Cysteine biosynthesis, homocysteine + serine => cysteine (M00338)
- Threonine biosynthesis, aspartate => homoserine => threonine (M00018)
- Glycine cleavage system (M00621)

Related pathways
- Glycolysis / Gluconeogenesis; Citrate cycle (TCA cycle); Purine metabolism; Alanine, aspartate and glutamate metabolism; Cysteine and methionine metabolism; Valine, leucine and isoleucine biosynthesis; Lysine biosynthesis; Arginine and proline metabolism; Cyanoamino acid metabolism; D-Amino acid metabolism; Glycerophospholipid metabolism; Sphingolipid metabolism; Pyruvate metabolism; Glyoxylate and dicarboxylate metabolism; Propanoate metabolism; Methane metabolism; Porphyrin metabolism; Sulfur metabolism
